Pathway: Glycerophospholipid metabolism - Microbacterium sp. No. 7
KEGG pathway mio00564
Organism: Microbacterium sp. No. 7 (Prokaryotes > Bacteria > Actinomycetota > Microbacterium)
Genes are placed on KEGG's reference pathway by orthology. The organism may not use every step.
Class: Metabolism > Lipid metabolism

[Reactions]
Phosphatidate => CDP-diacylglycerol. CTP + Phosphatidate <=> Diphosphate + CDP-diacylglycerol (R01799, EC 2.7.7.41). Catalysed by phosphatidate cytidylyltransferase: AOA12_10410.
1,2-Diacyl-sn-glycerol => Phosphatidate. ATP + 1,2-Diacyl-sn-glycerol <=> ADP + Phosphatidate (R02240, EC 2.7.1.107). Catalysed by diacylglycerol kinase (ATP): AOA12_02990, AOA12_11305.
sn-Glycero-3-phosphocholine => sn-Glycerol 3-phosphate + Choline. sn-Glycero-3-phosphocholine + H2O <=> Choline + sn-Glycerol 3-phosphate (R01030, EC 3.1.4.46). Catalysed by glycerophosphoryl diester phosphodiesterase: AOA12_04150, AOA12_09975.
sn-Glycerol 3-phosphate <=> Glycerone phosphate. sn-Glycerol 3-phosphate + NAD+ <=> Glycerone phosphate + NADH + H+ (R00842, EC 1.1.1.94). Catalysed by glycerol-3-phosphate dehydrogenase (NAD(P)+): AOA12_09390.
1-Acyl-sn-glycerol 3-phosphate => Phosphatidate. Phosphatidate + CoA <=> 1-Acyl-sn-glycerol 3-phosphate + Acyl-CoA (R02241, EC 2.3.1.51). Catalysed by 1-acyl-sn-glycerol-3-phosphate acyltransferase: AOA12_13290, AOA12_15075.
sn-Glycerol 3-phosphate <=> Glycerone phosphate. sn-Glycerol 3-phosphate + NADP+ <=> Glycerone phosphate + NADPH + H+ (R00844, EC 1.1.1.94). Catalysed by glycerol-3-phosphate dehydrogenase (NAD(P)+): AOA12_09390.
sn-Glycerol 3-phosphate <=> Glycerone phosphate. sn-Glycerol 3-phosphate + FAD <=> Glycerone phosphate + FADH2 (R00848, EC 1.1.5.3). Catalysed by glycerol-3-phosphate dehydrogenase: AOA12_05145, AOA12_19675.
sn-Glycero-3-phosphoethanolamine => Ethanolamine + sn-Glycerol 3-phosphate. sn-Glycero-3-phosphoethanolamine + H2O <=> Ethanolamine + sn-Glycerol 3-phosphate (R01470, EC 3.1.4.46). Catalysed by glycerophosphoryl diester phosphodiesterase: AOA12_04150, AOA12_09975.
CDP-diacylglycerol => Phosphatidylglycerophosphate. CDP-diacylglycerol + sn-Glycerol 3-phosphate <=> CMP + Phosphatidylglycerophosphate (R01801, EC 2.7.8.5). Catalysed by CDP-diacylglycerol---glycerol-3-phosphate 3-phosphatidyltransferase: AOA12_14510.
Phosphatidylglycerol => Cardiolipin. 2 Phosphatidylglycerol <=> Cardiolipin + Glycerol (R07390, EC 2.7.8.-). Catalysed by cardiolipin synthase A/B: AOA12_19740.
